DNA replication in Pseudomonas simiae

Class: Genetic information processing. Proteins placed by automatic annotation (unreviewed entries).

Member: ribonucleoside-diphosphate reductase (EC 1.17.4.1). Genes: PS417_12905 (A0A1N7TZ71), PS417_21765 (A0A1N7UJS0)
  a 2'-deoxyribonucleoside 5'-diphosphate + [thioredoxin]-disulfide + H2O = a ribonucleoside 5'-diphosphate + [thioredoxin]-dithiol [RHEA:23252]
